NAD(+) biosynthesis in Teichococcus oryzae

Class: Cofactor biosynthesis. Proteins placed by automatic annotation (unreviewed entries).

Sub-pathway: deamido-NAD(+) from nicotinate D-ribonucleotide
Step 1 of 1: nicotinate-nucleotide adenylyltransferase (EC 2.7.7.18). Genes: nadD (F0Q34_02710, A0A5B2TLN3)
  nicotinate beta-D-ribonucleotide + ATP + H(+) = deamido-NAD(+) + diphosphate [RHEA:22860]

Sub-pathway: NAD(+) from deamido-NAD(+) (L-Gln route)
Step 1 of 1: NAD(+) synthase (glutamine-hydrolyzing) (EC 6.3.5.1). Genes: nadE (F0Q34_14075, A0A5B2TDM9)
  deamido-NAD(+) + L-glutamine + ATP + H2O = L-glutamate + AMP + diphosphate + NAD(+) + H(+) [RHEA:24384]

Sub-pathway: iminoaspartate from L-aspartate (dehydrogenase route)
Step 1 of 1: aspartate dehydrogenase (EC 1.4.1.21). Genes: nadX (F0Q34_15495, A0A5B2TED3)
  L-aspartate + NAD(+) + H2O = oxaloacetate + NH4(+) + NADH + H(+) [RHEA:11788]
  L-aspartate + NADP(+) + H2O = oxaloacetate + NH4(+) + NADPH + H(+) [RHEA:11784]

Not placed at a step:
Other members. Genes: F0Q34_09590 (A0A5B2TI74)
